Organism: Stutzerimonas stutzeri A1501. Proteins placed by automatic annotation (unreviewed entries).

Sub-pathway: chorismate from D-erythrose 4-phosphate and phosphoenolpyruvate
Step 1 of 7: 3-deoxy-7-phosphoheptulonate synthase (EC 2.5.1.54). Genes: aroF-2 (PST_1277, A4VJ20), aroF-1 (PST_2024, A4VL44)
  D-erythrose 4-phosphate + phosphoenolpyruvate + H2O = 7-phospho-2-dehydro-3-deoxy-D-arabino-heptonate + phosphate [RHEA:14717]
Step 5 of 7: shikimate kinase (EC 2.7.1.71). Genes: aroK (PST_0558, A4VH13)
  shikimate + ATP = 3-phosphoshikimate + ADP + H(+) [RHEA:13121]
Step 6 of 7: 3-phosphoshikimate 1-carboxyvinyltransferase (EC 2.5.1.19). Genes: aroA (PST_2339, A4VLZ3)
  3-phosphoshikimate + phosphoenolpyruvate = 5-O-(1-carboxyvinyl)-3-phosphoshikimate + phosphate [RHEA:21256]

Pathway: chorismate biosynthesis (metabolic intermediate biosynthesis) in Stutzerimonas stutzeri A1501.
